Organism: Pontivivens ytuae. Proteins placed by automatic annotation (unreviewed entries).

Sub-pathway: (S)-malate from isocitrate
Step 2 of 2: malate synthase (EC 2.3.3.9). Genes: glcB (I0K15_01850, A0A7S9LT61)
  glyoxylate + acetyl-CoA + H2O = (S)-malate + CoA + H(+) [RHEA:18181]

Pathway: glyoxylate cycle (carbohydrate metabolism) in Pontivivens ytuae.
